Pathway: Pantothenate and CoA biosynthesis - Phocaeicola coprophilus
KEGG pathway pcop00770
Organism: Phocaeicola coprophilus (Prokaryotes > Bacteria > Bacteroidota > Phocaeicola)
Projected from a reference pathway through KEGG orthologs, so not all of it need apply to this organism.
Class: Metabolism > Metabolism of cofactors and vitamins

Pantothenate biosynthesis, valine/L-aspartate => pantothenate (module M00119, complete in this genome):
1. L-Valine <=> 3-Methyl-2-oxobutanoic acid. L-Valine + 2-Oxoglutarate <=> 3-Methyl-2-oxobutanoic acid + L-Glutamate (R01214, EC 2.6.1.42). Catalysed by branched-chain amino acid aminotransferase: I6J50_00380.
2. 3-Methyl-2-oxobutanoic acid => 2-Dehydropantoate. 5,10-Methylenetetrahydrofolate + 3-Methyl-2-oxobutanoic acid + H2O <=> Tetrahydrofolate + 2-Dehydropantoate (R01226, EC 2.1.2.11). Catalysed by 3-methyl-2-oxobutanoate hydroxymethyltransferase: panB (I6J50_08940).
3. 2-Dehydropantoate <=> (R)-Pantoate. (R)-Pantoate + NADP+ <=> 2-Dehydropantoate + NADPH + H+ (R02472, EC 1.1.1.169). Catalysed by 2-dehydropantoate 2-reductase: I6J50_14575.
4. New starting compound: L-Aspartate => beta-Alanine. L-Aspartate <=> beta-Alanine + CO2 (R00489, EC 4.1.1.11). Catalysed by aspartate 1-decarboxylase: I6J50_03475.
5. (R)-Pantoate + beta-Alanine => Pantothenate. ATP + (R)-Pantoate + beta-Alanine <=> AMP + Diphosphate + Pantothenate (R02473, EC 6.3.2.1). Catalysed by pantoate--beta-alanine ligase: I6J50_03470.

Coenzyme A biosynthesis, pantothenate => CoA (module M00120, complete in this genome):
1. Pantothenate => D-4'-Phosphopantothenate. ATP + Pantothenate <=> ADP + D-4'-Phosphopantothenate (R03018, EC 2.7.1.33). Catalysed by type III pantothenate kinase: I6J50_09605.
2. D-4'-Phosphopantothenate => (R)-4'-Phosphopantothenoyl-L-cysteine. CTP + D-4'-Phosphopantothenate + L-Cysteine <=> CMP + Diphosphate + (R)-4'-Phosphopantothenoyl-L-cysteine (R04231, EC 6.3.2.5). Catalysed by phosphopantothenoylcysteine decarboxylase / phosphopantothenate---cysteine ligase: coaBC (I6J50_08155).
3. (R)-4'-Phosphopantothenoyl-L-cysteine => Pantetheine 4'-phosphate. (R)-4'-Phosphopantothenoyl-L-cysteine <=> Pantetheine 4'-phosphate + CO2 (R03269, EC 4.1.1.36). Catalysed by phosphopantothenoylcysteine decarboxylase / phosphopantothenate---cysteine ligase: coaBC.
4. Pantetheine 4'-phosphate <=> Dephospho-CoA. ATP + Pantetheine 4'-phosphate <=> Diphosphate + Dephospho-CoA (R03035, EC 2.7.7.3). Catalysed by pantetheine-phosphate adenylyltransferase: coaD (I6J50_14495).
5. Dephospho-CoA => CoA. ATP + Dephospho-CoA <=> ADP + CoA (R00130, EC 2.7.1.24). Catalysed by dephospho-CoA kinase: I6J50_03075.

Further reactions:
CoA + Apo-[acyl-carrier protein] => Acyl-carrier protein + Adenosine 3',5'-bisphosphate. CoA + Apo-[acyl-carrier protein] <=> Adenosine 3',5'-bisphosphate + Acyl-carrier protein (R01625, EC 2.7.8.-). Catalysed by 4'-phosphopantetheinyl transferase: I6J50_02480.
Pyruvate => (S)-2-Acetolactate. (S)-2-Acetolactate + CO2 <=> 2 Pyruvate (R00226, EC 2.2.1.6). Catalysed by acetolactate synthase I/II/III large subunit: ilvB (I6J50_03895); acetolactate synthase I/III small subunit: ilvN (I6J50_03900).
(S)-2-Acetolactate => (R)-2,3-Dihydroxy-3-methylbutanoate. (R)-2,3-Dihydroxy-3-methylbutanoate + NADP+ <=> (S)-2-Acetolactate + NADPH + H+ (R04439, EC 1.1.1.86). Catalysed by ketol-acid reductoisomerase: ilvC (I6J50_03910).
(R)-2,3-Dihydroxy-3-methylbutanoate => 3-Methyl-2-oxobutanoic acid. (R)-2,3-Dihydroxy-3-methylbutanoate <=> 3-Methyl-2-oxobutanoic acid + H2O (R04441, EC 4.2.1.9). Catalysed by dihydroxy-acid dehydratase: ilvD (I6J50_03890).
Pantetheine => Pantetheine 4'-phosphate. ATP + Pantetheine <=> ADP + Pantetheine 4'-phosphate (R02971, EC 2.7.1.33). Catalysed by type III pantothenate kinase: I6J50_09605.
N-((R)-Pantothenoyl)-L-cysteine => (R)-4'-Phosphopantothenoyl-L-cysteine. ATP + N-((R)-Pantothenoyl)-L-cysteine <=> ADP + (R)-4'-Phosphopantothenoyl-L-cysteine (R04391, EC 2.7.1.33). Catalysed by type III pantothenate kinase: I6J50_09605.

Modules complete in this genome:
Valine/isoleucine biosynthesis, pyruvate => valine / 2-oxobutanoate => isoleucine (M00019)
Pantothenate biosynthesis, valine/L-aspartate => pantothenate (M00119)
Coenzyme A biosynthesis, pantothenate => CoA (M00120)
